Organism: Tropicimonas sediminicola. Proteins placed by automatic annotation (unreviewed entries).

Sub-pathway: FMN from riboflavin (ATP route)
Step 1 of 1: riboflavin kinase (EC 2.7.1.26); FAD synthase (EC 2.7.7.2). Genes: SAMN05421757_101270 (A0A239CG28)
  riboflavin + ATP = FMN + ADP + H(+) [RHEA:14357]
  FMN + ATP + H(+) = FAD + diphosphate [RHEA:17237]

Pathway: FMN biosynthesis (cofactor biosynthesis) in Tropicimonas sediminicola.
